Organism: Beta vulgaris subsp. vulgaris
Source: MapMan bin assignment (MapMan store resource 534)

Subgroup 1 (1):
bv3_058810_ycxy

Substrate(IPMS) adaptor of regulatory SCF ubiquitin ligase (1):
bv6_140760_qaxa

MapMan bin: Amino acid metabolism > pyruvate group amino acid biosynthesis > pyruvate-derived amino acids > leucine > 2-isopropylmalate synthase activity
Identifier: 4.3.2.5.1
Parent bin: Amino acid metabolism > pyruvate group amino acid biosynthesis > pyruvate-derived amino acids > leucine
Child terms with annotated genes: Amino acid metabolism > pyruvate group amino acid biosynthesis > pyruvate-derived amino acids > leucine > 2-isopropylmalate synthase activity > 2-isopropylmalate synthase (IPMS) (1); Amino acid metabolism > pyruvate group amino acid biosynthesis > pyruvate-derived amino acids > leucine > 2-isopropylmalate synthase activity > substrate(IPMS) adaptor of regulatory SCF ubiquitin ligase (1)
